FAD biosynthesis in Marinomonas mediterranea MMB-1

Class: Cofactor biosynthesis. Proteins placed by automatic annotation (unreviewed entries).

Sub-pathway: FAD from FMN
Step 1 of 1: FAD synthase (EC 2.7.7.2); riboflavin kinase (EC 2.7.1.26). Genes: Marme_0296 (F2JXV0)
  FMN + ATP + H(+) = FAD + diphosphate [RHEA:17237]
  riboflavin + ATP = FMN + ADP + H(+) [RHEA:14357]
